Lipid metabolism > glycerolipid biosynthesis > diacylglycerol
Solanum tuberosum, MapMan bin assignment (PLAZA 5.0)

Identifier: 5.2.2
Parent bin: Lipid metabolism > glycerolipid biosynthesis
Child terms with annotated genes: Lipid metabolism > glycerolipid biosynthesis > diacylglycerol > phosphatidate phosphatase (LPP-alpha) (6); Lipid metabolism > glycerolipid biosynthesis > diacylglycerol > phosphatidate phosphatase (LPP-beta) (1); Lipid metabolism > glycerolipid biosynthesis > diacylglycerol > phosphatidate phosphatase (LPP-epsilon) (2)

Lipid metabolism > glycerolipid biosynthesis > diacylglycerol > phosphatidate phosphatase (LPP-alpha) (6):
PGSC0003DMG400031435, LOC102591197, LOC102590836, LOC102581130, PGSC0003DMG400009741, LOC102592199

Lipid metabolism > glycerolipid biosynthesis > diacylglycerol > phosphatidate phosphatase (LPP-beta) (1):
- LOC102578675 (probable lipid phosphate phosphatase beta)

Lipid metabolism > glycerolipid biosynthesis > diacylglycerol > phosphatidate phosphatase (LPP-epsilon) (2):
PGSC0003DMG400015511, LOC102589941
